# Protein homeostasis > ubiquitin-proteasome system > N-degron pathways > Pro/N-degron pathway > GID ubiquitination complex > component GID8

Organism: Schrenkiella parvula
Source: MapMan bin assignment (PLAZA 5.0)

Genes assigned to this bin (2):
- Sp2g03320
- SpUn0101_0020

Identifier: 19.2.1.3.1.8
Parent bin: Protein homeostasis > ubiquitin-proteasome system > N-degron pathways > Pro/N-degron pathway > GID ubiquitination complex
